AGORA2 Streptococcus vestibularis ATCC 49124: Fructose and mannose metabolism
Organism: Streptococcus vestibularis ATCC 49124
10 reactions and 19 genes.

1. Fructose-2, 6-Bisphosphate 2-Phosphatase, EC 3.1.3.46
   beta-D-fructofuranose 2,6-bisphosphate(4-) + H2O => D-Fructose 6-phosphate + phosphate  (cytosol)
   Genes: HMPREF9425_RS09100
   KEGG R02731; MetaNetX MNXR99466

2. Mannose-6-Phosphate Isomerase, EC 5.3.1.8
   D-Mannose 6-phosphate <=> D-Fructose 6-phosphate  (cytosol)
   Genes: WP_003096764.1 or HMPREF9425_RS01300 or HMPREF9425_RS03335 or WP_003094273.1
   KEGG R01819; MetaNetX MNXR101382

3. Fucokinase, EC 2.7.1.52
   ATP + L-fucose => ADP + L-Fucose 1-phosphate + H+  (cytosol)
   Genes: HMPREF9425_RS07200 or WP_003097849.1
   MetaNetX MNXR99595

4. Hexokinase (D-Mannose:ATP), EC 2.7.1.1, 2.7.1.7
   ATP + D-Mannose => ADP + H+ + D-Mannose 6-phosphate  (cytosol)
   Rhea 11031; KEGG R01326; MetaNetX MNXR95795

5. salicylaldehyde:NAD+ oxidoreductase
   H2O + NAD+ + Salicylaldehyde <=> 2 H+ + NADH + Salicylic acid, o-Hydroxybenzoic acid  (cytosol)
   Genes: HMPREF9425_RS03525 or WP_003096845.1

6. xylose isomerase, EC 5.3.1.5
   D-glucose <=> D-Fructose  (cytosol)
   Genes: WP_003098105.1 or HMPREF9425_RS08100
   MetaNetX MNXR93649

7. Hexokinase (D-Fructose:ATP), EC 2.7.1.1, 2.7.1.4
   ATP + D-Fructose => ADP + D-Fructose 6-phosphate + H+  (cytosol)
   Genes: WP_003096052.1 or HMPREF9425_RS01295
   KEGG R00867; MetaNetX MNXR100614

8. Ketohexokinase, EC 2.7.1.3
   ATP + D-Fructose => ADP + D-Fructose 1-phosphate + H+  (cytosol)
   Genes: HMPREF9425_RS05515
   Rhea 18148; KEGG R00866; MetaNetX MNXR100936

9. D-Fructose 1-Phosphate D-Glyceraldehyde-3-Phosphate-Lyase, EC 4.1.2.13
   D-Fructose 1-phosphate <=> Dihydroxyacetone phosphate + D-Glyceraldehyde  (cytosol)
   Genes: HMPREF9425_RS00565
   Rhea 30854; KEGG R02568; MetaNetX MNXR99460

10. Triokinase, EC 2.7.1.28
   ATP + D-Glyceraldehyde => ADP + Glyceraldehyde 3-phosphate + H+  (cytosol)
   Genes: HMPREF9425_RS01375 or WP_003097559.1 or HMPREF9425_RS06190 or HMPREF9425_RS03080
   KEGG R01059; MetaNetX MNXR104940

Genes: HMPREF9425_RS00565, HMPREF9425_RS09100, HMPREF9425_RS07200, WP_003097849.1, WP_003096052.1, HMPREF9425_RS01295, HMPREF9425_RS05515, WP_003096764.1, HMPREF9425_RS01300, HMPREF9425_RS03335, WP_003094273.1, HMPREF9425_RS03525, WP_003096845.1, HMPREF9425_RS01375, WP_003097559.1, HMPREF9425_RS06190, HMPREF9425_RS03080, WP_003098105.1, HMPREF9425_RS08100